Cell wall > cutin and suberin > cuticular lipid formation > alkane-forming pathway > CER1-CER3 alkane-forming complex > Cyt-b5 component
Ostreococcus lucimarinus, MapMan bin assignment (Mercator4 X4, Ensembl Plants 39)

Identifier: 21.9.1.7.1.3
Parent bin: Cell wall > cutin and suberin > cuticular lipid formation > alkane-forming pathway > CER1-CER3 alkane-forming complex

Genes assigned to this bin (1):
- OSTLU_9095 (predicted protein)
